Carbohydrate-active enzymes of one genome, by CAZy family (locus or protein name [GenBank protein]).
Glycoside Hydrolases (GH) in 22 proteins; GlycosylTransferases (GT) in 70 proteins; Carbohydrate Esterases (CE) in 1 proteins; Auxiliary Activitys (AA) in 1 proteins; Carbohydrate-Binding Modules (CBM) in 11 proteins

GH3
  DSCA_61610 [BBO72231.1]
GH13
  DSCA_09040 [BBO66974.1]
  DSCA_04270 (GtfA) [BBO66497.1]
GH13+GHnc
  DSCA_49270 [BBO70997.1]
GH23
  DSCA_43410 [BBO70411.1]
  DSCA_34660 [BBO69536.1]
  DSCA_58930 [BBO71963.1]
  DSCA_31070 [BBO69177.1]
  DSCA_07270 (MltF) [BBO66797.1]
GH23+CBM50
  DSCA_07780 [BBO66848.1]
GH23+CBM50+CBM50
  DSCA_26340 [BBO68704.1]
GH23+CBM50+CBM50+CBM50
  DSCA_21570 [BBO68227.1]
GH33
  DSCA_06690 [BBO66739.1]
GH102
  DSCA_41650 [BBO70235.1]
GH103
  DSCA_27840 [BBO68854.1]
GH130
  DSCA_50420 [BBO71112.1]
  DSCA_50410 [BBO71111.1]
GH171
  DSCA_04830 [BBO66553.1]
GH178
  DSCA_35070 [BBO69577.1]
GHnc
  DSCA_22080 [BBO68278.1]
GT2
  DSCA_26470 [BBO68717.1]
  DSCA_42090 [BBO70279.1]
  DSCA_23250 [BBO68395.1]
  DSCA_23260 [BBO68396.1]
  DSCA_64860 [BBO72556.1]
  DSCA_02560 [BBO66326.1]
  DSCA_09920 [BBO67062.1]
  DSCA_06660 [BBO66736.1]
  DSCA_11400 [BBO67210.1]
  DSCA_09670 (fragment) [BBO67037.1]
  DSCA_11520 [BBO67222.1]
  DSCA_12030 [BBO67273.1]
  DSCA_09800 [BBO67050.1]
  DSCA_09880 [BBO67058.1]
GT4
  DSCA_50390 [BBO71109.1]
  DSCA_23230 (fragment) [BBO68393.1]
  DSCA_23240 [BBO68394.1]
  DSCA_53980 [BBO71468.1]
  DSCA_55610 (fragment) [BBO71631.1]
  DSCA_59240 [BBO71994.1]
  DSCA_50400 (fragment) [BBO71110.1]
  DSCA_64920 [BBO72562.1]
  DSCA_10500 [BBO67120.1]
  DSCA_11410 [BBO67211.1]
  DSCA_12020 [BBO67272.1]
  DSCA_09030 [BBO66973.1]
  DSCA_11480 [BBO67218.1]
  DSCA_06620 [BBO66732.1]
  DSCA_11470 [BBO67217.1]
  DSCA_20020 (fragment) [BBO68072.1]
  DSCA_06740 [BBO66744.1]
  DSCA_06650 [BBO66735.1]
  DSCA_22650 [BBO68335.1]
  DSCA_20130 (fragment) [BBO68083.1]
  DSCA_09740 [BBO67044.1]
  DSCA_12080 [BBO67278.1]
  DSCA_04260 (SpS) [BBO66496.1]
  DSCA_20060 (fragment) [BBO68076.1]
  DSCA_09680 (fragment) [BBO67038.1]
  DSCA_09820 (fragment) [BBO67052.1]
GT4+GT2+GT2
  DSCA_06780 [BBO66748.1]
GT4+GT4
  DSCA_09960 (fragment) [BBO67066.1]
GT4+GTnc+GTnc
  DSCA_06630 [BBO66733.1]
GT5
  DSCA_49300 (GlgA) [BBO71000.1]
GT9
  DSCA_64840 (fragment) [BBO72554.1]
  DSCA_64850 (RfaF) (fragment) [BBO72555.1]
  DSCA_11490 [BBO67219.1]
GT19
  DSCA_04070 (LpxB) [BBO66477.1]
GT26
  DSCA_20030 (TagA) [BBO68073.1]
GT28
  DSCA_58240 (MurG) [BBO71894.1]
GT30
  DSCA_14310 (Kdta_1) [BBO67501.1]
  DSCA_14770 (Kdta_2) [BBO67547.1]
GT35
  DSCA_49290 [BBO70999.1]
  DSCA_24250 (GlgP) [BBO68495.1]
GT41
  DSCA_06730 [BBO66743.1]
  DSCA_06710 [BBO66741.1]
GT51
  DSCA_31490 [BBO69219.1]
  DSCA_23890 (MtgA) [BBO68459.1]
  DSCA_54020 [BBO71472.1]
  DSCA_41470 [BBO70217.1]
  DSCA_62130 [BBO72283.1]
GT81
  DSCA_09080 [BBO66978.1]
GT119
  DSCA_60210 (RodA) [BBO72091.1]
  DSCA_58230 (FtsW) [BBO71893.1]
GT121
  DSCA_64900 [BBO72560.1]
GTnc
  DSCA_12110 [BBO67281.1]
  DSCA_11820 [BBO67252.1]
  DSCA_06640 [BBO66734.1]
CE11
  DSCA_30690 (LpxC) [BBO69139.1]
AA18
  DSCA_45900 [BBO70660.1]
CBM48
  DSCA_22350 [BBO68305.1]
CBM48+GH13
  DSCA_49310 [BBO71001.1]
CBM50
  DSCA_55880 [BBO71658.1]
  DSCA_63240 [BBO72394.1]
  DSCA_02610 [BBO66331.1]
  DSCA_05140 [BBO66584.1]
CBM50+CBM50
  DSCA_11100 [BBO67180.1]
CBM96
  DSCA_23040 [BBO68374.1]

This is Desulfosarcina alkanivorans PL12.